Pantothenate and CoA biosynthesis - Marinovum algicola
KEGG pathway malg00770
Organism: Marinovum algicola (Prokaryotes > Bacteria > Alphaproteobacteria > Marinovum)
Genes are placed on KEGG's reference pathway by orthology. The organism may not use every step.
Class: Metabolism > Metabolism of cofactors and vitamins

## Coenzyme A biosynthesis, pantothenate => CoA (module M00120, complete in this genome)
1. Pantothenate => D-4'-Phosphopantothenate. ATP + Pantothenate <=> ADP + D-4'-Phosphopantothenate (R03018, EC 2.7.1.33). Catalysed by type III pantothenate kinase: MALG_02342.
2. D-4'-Phosphopantothenate => (R)-4'-Phosphopantothenoyl-L-cysteine. CTP + D-4'-Phosphopantothenate + L-Cysteine <=> CMP + Diphosphate + (R)-4'-Phosphopantothenoyl-L-cysteine (R04231, EC 6.3.2.5). Catalysed by phosphopantothenoylcysteine decarboxylase / phosphopantothenate---cysteine ligase: MALG_03040.
3. (R)-4'-Phosphopantothenoyl-L-cysteine => Pantetheine 4'-phosphate. (R)-4'-Phosphopantothenoyl-L-cysteine <=> Pantetheine 4'-phosphate + CO2 (R03269, EC 4.1.1.36). Catalysed by phosphopantothenoylcysteine decarboxylase / phosphopantothenate---cysteine ligase: MALG_03040.
4. Pantetheine 4'-phosphate <=> Dephospho-CoA. ATP + Pantetheine 4'-phosphate <=> Diphosphate + Dephospho-CoA (R03035, EC 2.7.7.3). Catalysed by pantetheine-phosphate adenylyltransferase: MALG_01955.
5. Dephospho-CoA => CoA. ATP + Dephospho-CoA <=> ADP + CoA (R00130, EC 2.7.1.24). Catalysed by dephospho-CoA kinase: MALG_03587.

## Pyrimidine degradation, uracil => beta-alanine, thymine => 3-aminoisobutanoate (module M00046, complete in this genome)
1. Uracil <=> 5,6-Dihydrouracil. 5,6-Dihydrouracil + NAD+ <=> Uracil + NADH + H+ (R00977, EC 1.3.1.1). Catalysed by dihydropyrimidine dehydrogenase (NAD+) subunit PreT: MALG_04750; dihydropyrimidine dehydrogenase (NAD+) subunit PreA: MALG_04749.
2. 5,6-Dihydrouracil => 3-Ureidopropionate. 5,6-Dihydrouracil + H2O <=> 3-Ureidopropionate (R02269, EC 3.5.2.2). Catalysed by dihydropyrimidinase: MALG_04745, MALG_04119.
3. 3-Ureidopropionate => beta-Alanine. 3-Ureidopropionate + H2O <=> beta-Alanine + CO2 + Ammonia (R00905, EC 3.5.1.6). Catalysed by beta-ureidopropionase / N-carbamoyl-L-amino-acid hydrolase: MALG_04747, MALG_00214.
4. New starting compound: Thymine => (R)-5,6-Dihydrothymine. (R)-5,6-Dihydrothymine + NAD+ <=> Thymine + NADH + H+ (R11026, EC 1.3.1.1). Catalysed by dihydropyrimidine dehydrogenase (NAD+) subunit PreT: MALG_04750; dihydropyrimidine dehydrogenase (NAD+) subunit PreA: MALG_04749.
5. (R)-5,6-Dihydrothymine => (R)-3-Ureidoisobutyrate. (R)-5,6-Dihydrothymine + H2O <=> (R)-3-Ureidoisobutyrate (R03055, EC 3.5.2.2). Catalysed by dihydropyrimidinase: MALG_04745, MALG_04119.
6. (R)-3-Ureidoisobutyrate => (R)-3-Amino-2-methylpropanoate. (R)-3-Ureidoisobutyrate + H2O <=> (R)-3-Amino-2-methylpropanoate + CO2 + Ammonia (R04666, EC 3.5.1.6). Catalysed by beta-ureidopropionase / N-carbamoyl-L-amino-acid hydrolase: MALG_04747, MALG_00214.

## Pantothenate biosynthesis, valine/L-aspartate => pantothenate (module M00119, partly present)
1. L-Valine <=> 3-Methyl-2-oxobutanoic acid. L-Valine + 2-Oxoglutarate <=> 3-Methyl-2-oxobutanoic acid + L-Glutamate (R01214, EC 2.6.1.42). Catalysed by branched-chain amino acid aminotransferase: MALG_00412, MALG_04053, MALG_03329.
2. 3-Methyl-2-oxobutanoic acid => 2-Dehydropantoate. 5,10-Methylenetetrahydrofolate + 3-Methyl-2-oxobutanoic acid + H2O <=> Tetrahydrofolate + 2-Dehydropantoate (R01226, EC 2.1.2.11). Catalysed by 3-methyl-2-oxobutanoate hydroxymethyltransferase: MALG_00388, MALG_03670.
3. 2-Dehydropantoate <=> (R)-Pantoate. (R)-Pantoate + NADP+ <=> 2-Dehydropantoate + NADPH + H+ (R02472, EC 1.1.1.169). Catalysed by 2-dehydropantoate 2-reductase: MALG_02246, MALG_01181.
4. New starting compound: L-Aspartate => beta-Alanine. Reaction R00489. No gene is listed for this step.
5. (R)-Pantoate + beta-Alanine => Pantothenate. ATP + (R)-Pantoate + beta-Alanine <=> AMP + Diphosphate + Pantothenate (R02473, EC 6.3.2.1). Catalysed by pantoate--beta-alanine ligase: MALG_00389, MALG_03669.

## Further reactions
3-Aminopropanal => beta-Alanine. 3-Aminopropanal + NAD+ + H2O <=> beta-Alanine + NADH + H+ (R00904, EC 1.2.1.3). Catalysed by aldehyde dehydrogenase (NAD+): MALG_03430, MALG_03453, MALG_00387.
Pantetheine 4'-phosphate <=> Dephospho-CoA. Dephospho-CoA + H2O <=> Pantetheine 4'-phosphate + AMP (R03036, EC 3.6.1.9). Catalysed by nucleoside triphosphate diphosphatase: MALG_01377.
CoA + Apo-[acyl-carrier protein] => Acyl-carrier protein + Adenosine 3',5'-bisphosphate. CoA + Apo-[acyl-carrier protein] <=> Adenosine 3',5'-bisphosphate + Acyl-carrier protein (R01625, EC 2.7.8.7). Catalysed by holo-[acyl-carrier protein] synthase: MALG_03212.
Pyruvate => (S)-2-Acetolactate. (S)-2-Acetolactate + CO2 <=> 2 Pyruvate (R00226, EC 2.2.1.6). Catalysed by acetolactate synthase I/II/III large subunit: MALG_04777, MALG_04812, MALG_02039, MALG_00128; acetolactate synthase I/III small subunit: MALG_02040.
(S)-2-Acetolactate => (R)-2,3-Dihydroxy-3-methylbutanoate. (R)-2,3-Dihydroxy-3-methylbutanoate + NADP+ <=> (S)-2-Acetolactate + NADPH + H+ (R04439, EC 1.1.1.86). Catalysed by ketol-acid reductoisomerase: MALG_02173.
(R)-2,3-Dihydroxy-3-methylbutanoate => 3-Methyl-2-oxobutanoic acid. (R)-2,3-Dihydroxy-3-methylbutanoate <=> 3-Methyl-2-oxobutanoic acid + H2O (R04441, EC 4.2.1.9). Catalysed by dihydroxy-acid dehydratase: MALG_01790.
Pantetheine => Pantetheine 4'-phosphate. ATP + Pantetheine <=> ADP + Pantetheine 4'-phosphate (R02971, EC 2.7.1.33). Catalysed by type III pantothenate kinase: MALG_02342.
N-((R)-Pantothenoyl)-L-cysteine => (R)-4'-Phosphopantothenoyl-L-cysteine. ATP + N-((R)-Pantothenoyl)-L-cysteine <=> ADP + (R)-4'-Phosphopantothenoyl-L-cysteine (R04391, EC 2.7.1.33). Catalysed by type III pantothenate kinase: MALG_02342.

## Modules complete in this genome
Valine/isoleucine biosynthesis, pyruvate => valine / 2-oxobutanoate => isoleucine (M00019)
Pyrimidine degradation, uracil => beta-alanine, thymine => 3-aminoisobutanoate (M00046)
Coenzyme A biosynthesis, pantothenate => CoA (M00120)
